UDP-alpha-D-glucuronate biosynthesis in Nitrosococcus oceani ATCC 19707

Class: Nucleotide-sugar biosynthesis. Proteins placed by automatic annotation (unreviewed entries).

Sub-pathway: UDP-alpha-D-glucuronate from UDP-alpha-D-glucose
Step 1 of 1: UDP-glucose 6-dehydrogenase (EC 1.1.1.22). Genes: Noc_2015 (Q3J9M0)
  UDP-alpha-D-glucose + 2 NAD(+) + H2O = UDP-alpha-D-glucuronate + 2 NADH + 3 H(+) [RHEA:23596]
